Organism: Harpegnathos saltator. Proteins placed by automatic annotation (unreviewed entries).

Member: prostaglandin-E synthase (EC 5.3.99.3). Genes: EAI_09956 (E2BZC2)
  prostaglandin H2 = prostaglandin E2 [RHEA:12893]
  prostaglandin H2 = (12S)-hydroxy-(5Z,8E,10E)-heptadecatrienoate + malonaldehyde [RHEA:48644]

Pathway: prostaglandin biosynthesis (lipid metabolism) in Harpegnathos saltator.
